Pathway: Starch and sucrose metabolism - Procambarus clarkii (red swamp crayfish)
KEGG pathway pcla00500
Organism: Procambarus clarkii (red swamp crayfish) (Eukaryotes > Animals > other Arthropods > Crustaceans)
Derived from the reference map by orthology, which does not show that the pathway is active here.
Class: Metabolism > Carbohydrate metabolism

## Glycogen biosynthesis, glucose-1P => glycogen/starch (module M00854, complete in this genome)
Step 1: D-Glucose 1-phosphate => UDP-glucose. UTP + D-Glucose 1-phosphate <=> Diphosphate + UDP-glucose (R00289, EC 2.7.7.9). Catalysed by UTP--glucose-1-phosphate uridylyltransferase: 123745282.
Step 2: UDP-glucose => Amylose. UDP-glucose + Amylose <=> UDP + Amylose (R00292, EC 2.4.1.11). Catalysed by glycogen synthase: GlyS (123764263); glycogenin: Gyg (123772071).
Step 3: From the substrate of step 1: D-Glucose 1-phosphate => ADP-glucose. Reaction R00948. No gene is listed for this step.
Step 4: ADP-glucose => Amylose. Reaction R02421. No gene is listed for this step.
Step 5: Amylose <=> Starch (R02110, EC 2.4.1.18). Catalysed by 1,4-alpha-glucan branching enzyme: AGBE (123746078).

## Glycogen degradation, glycogen => glucose-6P (module M00855, partly present)
Step 1: Starch => D-Glucose 1-phosphate. Starch + Orthophosphate <=> Amylose + D-Glucose 1-phosphate (R02111, EC 2.4.1.1). Catalysed by glycogen phosphorylase: Glyp (123763701).
Step 2: D-Glucose 1-phosphate <=> D-Glucose 6-phosphate (R08639, EC 5.4.2.2). Catalysed by phosphoglucomutase: Pgm1 (123766138).

## Further reactions
  D-Glucose => D-Glucose 6-phosphate. ATP + D-Glucose <=> ADP + D-Glucose 6-phosphate (R00299, EC 2.7.1.1). Catalysed by hexokinase: 123769781, Hex-A (123773392).
  D-Glucose 6-phosphate => D-Glucose. D-Glucose 6-phosphate + H2O <=> D-Glucose + Orthophosphate (R00303, EC 3.1.3.9). Catalysed by glucose-6-phosphatase: 123746030.
  alpha,alpha-Trehalose => D-Glucose. alpha,alpha-Trehalose + H2O <=> 2 D-Glucose (R00010, EC 3.2.1.28). Catalysed by alpha,alpha-trehalase: 123754901.
  UDP-glucose + D-Glucose 6-phosphate => alpha,alpha'-Trehalose 6-phosphate. UDP-glucose + alpha-D-Glucose 6-phosphate <=> UDP + alpha,alpha'-Trehalose 6-phosphate (R02737, EC 2.4.1.15). Catalysed by trehalose 6-phosphate synthase/phosphatase: Tps1 (123775162).
  alpha,alpha'-Trehalose 6-phosphate => alpha,alpha-Trehalose. alpha,alpha'-Trehalose 6-phosphate + H2O <=> alpha,alpha-Trehalose + Orthophosphate (R02778, EC 3.1.3.12). Catalysed by trehalose 6-phosphate synthase/phosphatase: Tps1.
  Starch => D-Glucose. Starch + H2O <=> D-Glucose + Starch (R01790, EC 3.2.1.3). Catalysed by maltase-glucoamylase: 123772770.
  Starch <=> Dextrin + Maltose (R02112, EC 3.2.1.1). Catalysed by alpha-amylase: 123756692.
  Maltose => D-Glucose. Maltose + H2O <=> 2 D-Glucose (R00028, EC 3.2.1.20). Catalysed by alpha-glucosidase: 123772675; maltase-glucoamylase: 123772770; lysosomal alpha-glucosidase: 123759401.
  Dextrin => D-Glucose. Dextrin + H2O <=> D-Glucose + Dextrin (R01791, EC 3.2.1.3). Catalysed by maltase-glucoamylase: 123772770.
  Maltodextrin => Maltose. Maltodextrin + H2O <=> Maltose (R11262, EC 3.2.1.1). Catalysed by alpha-amylase: 123756692.
  UDP-glucose => D-Glucose 1-phosphate. UDP-glucose + H2O <=> UMP + D-Glucose 1-phosphate (R00287, EC 3.6.1.9). Catalysed by ectonucleotide pyrophosphatase/phosphodiesterase family member 1/3: 123758815, 123772503, 123772504, 123774946, 123775058, 123775343, 123775344, 138356100.
  Sucrose => D-Glucose + D-Fructose. Sucrose + H2O <=> D-Fructose + D-Glucose (R00801, EC 3.2.1.20). Catalysed by alpha-glucosidase: 123772675; maltase-glucoamylase: 123772770; lysosomal alpha-glucosidase: 123759401.
  D-Fructose => D-Fructose 6-phosphate. ATP + D-Fructose <=> ADP + D-Fructose 6-phosphate (R00760, EC 2.7.1.1). Catalysed by hexokinase: 123769781, Hex-A.

## Other genes on the map
  123752156: phosphoglucomutase / phosphopentomutase [K15779; EC 5.4.2.2, 5.4.2.7]

## Modules complete in this genome
  Glycogen biosynthesis, glucose-1P => glycogen/starch (M00854)
